One subsystem of Psychrobacter_glaciei_S2_bc02__testmultiplegenomes_RAST_fbamodel_SEED_model (TheMEMOLab/SalmonMicrobialGenomeAtlas_SMGA), a genome-scale metabolic model of Psychrobacter glaciei: 58 reactions and 52 genes.
The model file names no subsystems; reactions are grouped by the subsystem or pathway that their identifiers have in BiGG, VMH, KEGG or MetaCyc, so a group may be only a fragment of its pathway.

1. ATP:AMP phosphotransferase, EC 2.7.4.3
   ATP + AMP + H+ <=> 2 ADP  (cytosol_0)
   Genes: Psychrobacter_glaciei_S2_bc02__testmultiplegenomes.RAST.CDS.2942

2. ATP:sulfate adenylyltransferase, EC 2.7.7.4
   ATP + Sulfate <=> PPi + APS  (cytosol_0)
   Genes: Psychrobacter_glaciei_S2_bc02__testmultiplegenomes.RAST.CDS.566

3. hypoxanthine NAD plus oxidoreductase, EC 1.17.1.4
   H2O + NAD + HYXN <=> NADH + H+ + XAN  (cytosol_0)
   Genes: Psychrobacter_glaciei_S2_bc02__testmultiplegenomes.RAST.CDS.1284

4. xanthine:NAD+ oxidoreductase, EC 1.1.1.204, 1.17.1.4
   H2O + NAD + XAN => NADH + H+ + Urate  (cytosol_0)
   Genes: Psychrobacter_glaciei_S2_bc02__testmultiplegenomes.RAST.CDS.1284

5. XTP pyrophosphohydrolase, EC 3.6.1.-, 3.6.1.19, 3.6.1.66
   H2O + XTP => PPi + 2 H+ + XMP  (cytosol_0)
   Genes: Psychrobacter_glaciei_S2_bc02__testmultiplegenomes.RAST.CDS.1642

6. Xanthosine-5'-phosphate:L-glutamine amido-ligase (AMP-forming), EC 6.3.5.2
   H2O + ATP + L-Glutamine + XMP => PPi + AMP + L-Glutamate + 3 H+ + GMP  (cytosol_0)
   Genes: Psychrobacter_glaciei_S2_bc02__testmultiplegenomes.RAST.CDS.1994 or Psychrobacter_glaciei_S2_bc02__testmultiplegenomes.RAST.CDS.1994

7. Guanosine 5'-monophosphate phosphohydrolase, EC 3.1.3.5
   H2O + GMP => Phosphate + Guanosine  (cytosol_0)
   Genes: Psychrobacter_glaciei_S2_bc02__testmultiplegenomes.RAST.CDS.2888 or (Psychrobacter_glaciei_S2_bc02__testmultiplegenomes.RAST.CDS.1673 or Psychrobacter_glaciei_S2_bc02__testmultiplegenomes.RAST.CDS.486) or Psychrobacter_glaciei_S2_bc02__testmultiplegenomes.RAST.CDS.2230

8. ATP GMP phosphotransferase, EC 2.7.4.8
   ATP + H+ + GMP <=> ADP + GDP  (cytosol_0)
   Genes: Psychrobacter_glaciei_S2_bc02__testmultiplegenomes.RAST.CDS.1370

9. Xanthosine 5'-phosphate phosphohydrolase, EC 3.1.3.5
   H2O + XMP => Phosphate + Xanthosine  (cytosol_0)
   Genes: Psychrobacter_glaciei_S2_bc02__testmultiplegenomes.RAST.CDS.2888 or (Psychrobacter_glaciei_S2_bc02__testmultiplegenomes.RAST.CDS.486 or Psychrobacter_glaciei_S2_bc02__testmultiplegenomes.RAST.CDS.1673) or Psychrobacter_glaciei_S2_bc02__testmultiplegenomes.RAST.CDS.2230

10. IMP:NAD+ oxidoreductase, EC 1.1.1.205
   H2O + NAD + IMP <=> NADH + H+ + XMP  (cytosol_0)
   Genes: Psychrobacter_glaciei_S2_bc02__testmultiplegenomes.RAST.CDS.27 or Psychrobacter_glaciei_S2_bc02__testmultiplegenomes.RAST.CDS.28

11. guanosine 3 5 bisdiphosphate 3 diphosphohydrolase, EC 3.1.7.2
   H2O + Guanosine 3',5'-bis(diphosphate) => PPi + GDP  (cytosol_0)
   Genes: Psychrobacter_glaciei_S2_bc02__testmultiplegenomes.RAST.CDS.1372 or Psychrobacter_glaciei_S2_bc02__testmultiplegenomes.RAST.CDS.1373

12. rxn04457
   5-Hydroxy-2-oxo-4-ureido-2,5-dihydro-1H-imidazole-5-carboxylate => CO2 + (R)-Allantoin  (cytosol_0)
   Genes: unknown gene

13. ATP GDP phosphotransferase, EC 2.7.4.6
   ATP + GDP <=> ADP + GTP  (cytosol_0)
   Genes: Psychrobacter_glaciei_S2_bc02__testmultiplegenomes.RAST.CDS.2874

14. Adenosine 5'-monophosphate phosphohydrolase, EC 3.1.3.5
   H2O + AMP => Phosphate + Adenosine  (cytosol_0)
   Genes: Psychrobacter_glaciei_S2_bc02__testmultiplegenomes.RAST.CDS.2888 or (Psychrobacter_glaciei_S2_bc02__testmultiplegenomes.RAST.CDS.1673 or Psychrobacter_glaciei_S2_bc02__testmultiplegenomes.RAST.CDS.486)

15. Adenosine aminohydrolase, EC 3.5.4.4
   H2O + H+ + Adenosine => NH3 + Inosine  (cytosol_0)
   Genes: Psychrobacter_glaciei_S2_bc02__testmultiplegenomes.RAST.CDS.2635

16. ATP:adenosine 5'-phosphotransferase, EC 2.7.1.20, 2.7.1.74
   Adenosine + ATP => AMP + H+ + ADP  (cytosol_0)
   Genes: unknown gene

17. P1 P4 bis5 adenosyl tetraphosphate nucleotidebisphosphohydrolase, EC 3.6.1.41
   H2O + AppppA => 2 ADP  (cytosol_0)
   Genes: Psychrobacter_glaciei_S2_bc02__testmultiplegenomes.RAST.CDS.660

18. ATP IDP phosphotransferase, EC 2.7.4.6
   ATP + IDP <=> ADP + ITP  (cytosol_0)
   Genes: Psychrobacter_glaciei_S2_bc02__testmultiplegenomes.RAST.CDS.2874

19. Inosine 5'-triphosphate pyrophosphohydrolase, EC 3.6.1.-, 3.6.1.19, 3.6.1.8
   H2O + ITP => PPi + 2 H+ + IMP  (cytosol_0)
   Genes: Psychrobacter_glaciei_S2_bc02__testmultiplegenomes.RAST.CDS.1642

20. IMP:L-aspartate ligase (GDP-forming), EC 6.3.4.4
   GTP + L-Aspartate + IMP => Phosphate + GDP + 2 H+ + Adenylosuccinate  (cytosol_0)
   Genes: Psychrobacter_glaciei_S2_bc02__testmultiplegenomes.RAST.CDS.2873

21. N6 1 2 dicarboxyethylAMP AMP lyase fumarate forming, EC 4.3.2.2
   Adenylosuccinate <=> AMP + Fumarate  (cytosol_0)
   Genes: Psychrobacter_glaciei_S2_bc02__testmultiplegenomes.RAST.CDS.93 or Psychrobacter_glaciei_S2_bc02__testmultiplegenomes.RAST.CDS.93

22. 1 5 Phosphoribosyl 5 amino 4 N succinocarboxamide imidazole AMP lyase, EC 4.3.2.2
   SAICAR <=> H+ + Fumarate + AICAR  (cytosol_0)
   Genes: Psychrobacter_glaciei_S2_bc02__testmultiplegenomes.RAST.CDS.93

23. 1 5 Phosphoribosyl 5 amino 4 imidazolecarboxamide pyrophosphate phosphoribosyltransferase, EC 2.4.2.7
   PPi + H+ + AICAR <=> PRPP + 5-Amino-4-imidazolecarboxyamide  (cytosol_0)
   Genes: Psychrobacter_glaciei_S2_bc02__testmultiplegenomes.RAST.CDS.165

24. IMP diphosphate phospho D ribosyltransferase, EC 2.4.2.8
   PRPP + HYXN => PPi + H+ + IMP  (cytosol_0)
   Genes: Psychrobacter_glaciei_S2_bc02__testmultiplegenomes.RAST.CDS.477

25. Inosine 5'-monophosphate phosphohydrolase, EC 3.1.3.5, 3.1.3.99
   H2O + IMP => Phosphate + Inosine  (cytosol_0)
   Genes: Psychrobacter_glaciei_S2_bc02__testmultiplegenomes.RAST.CDS.2888 or (Psychrobacter_glaciei_S2_bc02__testmultiplegenomes.RAST.CDS.1673 or Psychrobacter_glaciei_S2_bc02__testmultiplegenomes.RAST.CDS.486) or Psychrobacter_glaciei_S2_bc02__testmultiplegenomes.RAST.CDS.2230

26. IMP 1,2-hydrolase (decyclizing), EC 2.1.2.3, 3.5.4.10
   H2O + IMP <=> FAICAR  (cytosol_0)
   Genes: Psychrobacter_glaciei_S2_bc02__testmultiplegenomes.RAST.CDS.3013

27. 10 Formyltetrahydrofolate 5 phosphoribosyl 5 amino 4 imidazolecarboxamide formyltransferase, EC 2.1.2.3
   10-Formyltetrahydrofolate + AICAR <=> Tetrahydrofolate + FAICAR  (cytosol_0)
   Genes: Psychrobacter_glaciei_S2_bc02__testmultiplegenomes.RAST.CDS.3013

28. 10 Formyltetrahydrofolate 5 phosphoribosylglycinamide formyltransferase, EC 2.1.2.2
   10-Formyltetrahydrofolate + GAR <=> H+ + Tetrahydrofolate + N-Formyl-GAR  (cytosol_0)
   Genes: Psychrobacter_glaciei_S2_bc02__testmultiplegenomes.RAST.CDS.1188

29. 5 Phosphoribosylformylglycinamide L glutamine amido ligase ADP forming, EC 6.3.5.3
   H2O + ATP + L-Glutamine + N-Formyl-GAR => ADP + Phosphate + L-Glutamate + H+ + 5'-Phosphoribosylformylglycinamidine  (cytosol_0)
   Genes: (Psychrobacter_glaciei_S2_bc02__testmultiplegenomes.RAST.CDS.2296 or Psychrobacter_glaciei_S2_bc02__testmultiplegenomes.RAST.CDS.2297) and (Psychrobacter_glaciei_S2_bc02__testmultiplegenomes.RAST.CDS.2296 or Psychrobacter_glaciei_S2_bc02__testmultiplegenomes.RAST.CDS.2297)

30. 2 Formamido N1 5 phosphoribosylacetamidine cyclo ligase ADP forming, EC 6.3.3.1
   ATP + 5'-Phosphoribosylformylglycinamidine => ADP + Phosphate + H+ + AIR  (cytosol_0)
   Genes: Psychrobacter_glaciei_S2_bc02__testmultiplegenomes.RAST.CDS.1187

31. 5 amino 1 5 phospho D ribosylimidazole carbon dioxide ligase ADP forming, EC 6.3.4.18
   ATP + H2CO3 + AIR => ADP + Phosphate + H+ + 5-phosphoribosyl-5-carboxyaminoimidazole  (cytosol_0)
   Genes: Psychrobacter_glaciei_S2_bc02__testmultiplegenomes.RAST.CDS.2427 or Psychrobacter_glaciei_S2_bc02__testmultiplegenomes.RAST.CDS.2426

32. 5-carboxyamino-1-(5-phospho-D-ribosyl)imidazole carboxymutase, EC 5.4.99.18
   5-phosphoribosyl-5-carboxyaminoimidazole <=> 5'-Phosphoribosyl-4-carboxy-5-aminoimidazole  (cytosol_0)
   Genes: Psychrobacter_glaciei_S2_bc02__testmultiplegenomes.RAST.CDS.2428

33. 1 5 Phosphoribosyl 5 amino 4 carboxyimidazole L aspartate ligase ADP forming, EC 6.3.2.6
   ATP + L-Aspartate + 5'-Phosphoribosyl-4-carboxy-5-aminoimidazole => ADP + Phosphate + H+ + SAICAR  (cytosol_0)
   Genes: Psychrobacter_glaciei_S2_bc02__testmultiplegenomes.RAST.CDS.2210

34. AMP diphosphate phospho D ribosyltransferase, EC 2.4.2.7, 2.4.2.8
   PRPP + Adenine => PPi + AMP + H+  (cytosol_0)
   Genes: Psychrobacter_glaciei_S2_bc02__testmultiplegenomes.RAST.CDS.165

35. 5 phosphoribosylamine diphosphate phospho alpha D ribosyltransferase glutamate amidating, EC 2.4.2.14
   H2O + L-Glutamine + PRPP => PPi + L-Glutamate + H+ + 5-Phosphoribosylamine  (cytosol_0)
   Genes: Psychrobacter_glaciei_S2_bc02__testmultiplegenomes.RAST.CDS.704

36. 5-Phospho-D-ribosylamine:glycine ligase (ADP-forming), EC 6.3.4.13
   ATP + Glycine + 5-Phosphoribosylamine => ADP + Phosphate + H+ + GAR  (cytosol_0)
   Genes: Psychrobacter_glaciei_S2_bc02__testmultiplegenomes.RAST.CDS.580

37. GMP diphosphate 5 phospho alpha D ribosyltransferase, EC 2.4.2.22, 2.4.2.7, 2.4.2.8
   PRPP + Guanine => PPi + H+ + GMP  (cytosol_0)
   Genes: Psychrobacter_glaciei_S2_bc02__testmultiplegenomes.RAST.CDS.477

38. ADPribose ribophosphohydrolase, EC 3.6.1.-, 3.6.1.13, 3.6.1.21
   H2O + ADPribose => AMP + 2 H+ + ribose-5-phosphate  (cytosol_0)
   Genes: Psychrobacter_glaciei_S2_bc02__testmultiplegenomes.RAST.CDS.1613 or Psychrobacter_glaciei_S2_bc02__testmultiplegenomes.RAST.CDS.1612

39. 2 Deoxyadenosine 5 diphosphate oxidized thioredoxin 2 oxidoreductase, EC 1.17.4.1
   ADP + trdrd => H2O + dADP + trdox  (cytosol_0)
   Genes: Psychrobacter_glaciei_S2_bc02__testmultiplegenomes.RAST.CDS.824 or (Psychrobacter_glaciei_S2_bc02__testmultiplegenomes.RAST.CDS.817 or Psychrobacter_glaciei_S2_bc02__testmultiplegenomes.RAST.CDS.818)

40. ATP dAMP phosphotransferase, EC 2.7.4.11, 2.7.4.3
   ATP + H+ + dAMP <=> ADP + dADP  (cytosol_0)
   Genes: Psychrobacter_glaciei_S2_bc02__testmultiplegenomes.RAST.CDS.2942

41. ATP dADP phosphotransferase, EC 2.7.4.6
   ATP + dADP <=> ADP + dATP  (cytosol_0)
   Genes: Psychrobacter_glaciei_S2_bc02__testmultiplegenomes.RAST.CDS.2874

42. ATP GTP 3 diphosphotransferase, EC 2.7.6.5
   ATP + GTP => AMP + 2 H+ + Guanosine 5'-triphosphate,3'-diphosphate  (cytosol_0)
   Genes: Psychrobacter_glaciei_S2_bc02__testmultiplegenomes.RAST.CDS.2536 or (Psychrobacter_glaciei_S2_bc02__testmultiplegenomes.RAST.CDS.1373 or Psychrobacter_glaciei_S2_bc02__testmultiplegenomes.RAST.CDS.1372)

43. ATP diphosphate lyase cyclizing 3 5 cyclic AMP forming, EC 4.6.1.1
   ATP => PPi + H+ + cAMP  (cytosol_0)
   Genes: Psychrobacter_glaciei_S2_bc02__testmultiplegenomes.RAST.CDS.1193

44. Adenosine 3',5'-phosphate 5'-nucleotidohydrolase, EC 3.1.4.17, 3.1.4.53
   H2O + cAMP <=> AMP + H+  (cytosol_0)
   Genes: Psychrobacter_glaciei_S2_bc02__testmultiplegenomes.RAST.CDS.1777

45. Urea amidohydrolase, EC 3.5.1.5
   H2O + 2 H+ + Urea => CO2 + 2 NH3  (cytosol_0)
   Genes: (Psychrobacter_glaciei_S2_bc02__testmultiplegenomes.RAST.CDS.313 and (Psychrobacter_glaciei_S2_bc02__testmultiplegenomes.RAST.CDS.307 or Psychrobacter_glaciei_S2_bc02__testmultiplegenomes.RAST.CDS.308) and Psychrobacter_glaciei_S2_bc02__testmultiplegenomes.RAST.CDS.309 and Psychrobacter_glaciei_S2_bc02__testmultiplegenomes.RAST.CDS.310) or (Psychrobacter_glaciei_S2_bc02__testmultiplegenomes.RAST.CDS.312 and Psychrobacter_glaciei_S2_bc02__testmultiplegenomes.RAST.CDS.311)

46. GTP phosphohydrolase (vesicle-releasing), EC 3.6.1.15, 3.6.1.5, 3.6.5.1
   H2O + GTP => Phosphate + GDP + H+  (cytosol_0)
   Genes: Psychrobacter_glaciei_S2_bc02__testmultiplegenomes.RAST.CDS.2946 or Psychrobacter_glaciei_S2_bc02__testmultiplegenomes.RAST.CDS.2947

47. 2'-Deoxyadenosine 5'-monophosphate phosphohydrolase, EC 3.1.3.5
   H2O + dAMP => Phosphate + Deoxyadenosine  (cytosol_0)
   Genes: (Psychrobacter_glaciei_S2_bc02__testmultiplegenomes.RAST.CDS.486 or Psychrobacter_glaciei_S2_bc02__testmultiplegenomes.RAST.CDS.1673) or Psychrobacter_glaciei_S2_bc02__testmultiplegenomes.RAST.CDS.2888 or Psychrobacter_glaciei_S2_bc02__testmultiplegenomes.RAST.CDS.2230

48. Deoxyadenosine aminohydrolase, EC 3.5.4.4
   H2O + H+ + Deoxyadenosine => NH3 + Deoxyinosine  (cytosol_0)
   Genes: Psychrobacter_glaciei_S2_bc02__testmultiplegenomes.RAST.CDS.2635

49. GTP diphosphohydrolase diphosphate forming, EC 3.6.1.19, 3.6.1.8
   H2O + GTP => PPi + 2 H+ + GMP  (cytosol_0)
   Genes: Psychrobacter_glaciei_S2_bc02__testmultiplegenomes.RAST.CDS.2158

50. 2 Deoxyguanosine 5 diphosphate oxidized thioredoxin 2 oxidoreductase, EC 1.17.4.1
   GDP + trdrd => H2O + dGDP + trdox  (cytosol_0)
   Genes: Psychrobacter_glaciei_S2_bc02__testmultiplegenomes.RAST.CDS.1721 or Psychrobacter_glaciei_S2_bc02__testmultiplegenomes.RAST.CDS.824 or (Psychrobacter_glaciei_S2_bc02__testmultiplegenomes.RAST.CDS.817 or Psychrobacter_glaciei_S2_bc02__testmultiplegenomes.RAST.CDS.818)

51. ATP:(d)GMP phosphotransferase, EC 2.7.4.12, 2.7.4.8
   ATP + H+ + dGMP <=> ADP + dGDP  (cytosol_0)
   Genes: Psychrobacter_glaciei_S2_bc02__testmultiplegenomes.RAST.CDS.1370

52. ATP dGDP phosphotransferase, EC 2.7.4.6
   ATP + dGDP <=> ADP + dGTP  (cytosol_0)
   Genes: Psychrobacter_glaciei_S2_bc02__testmultiplegenomes.RAST.CDS.2874

53. 2 Deoxyguanosine 5 triphosphate diphosphohydrolase, EC 3.6.1.-, 3.6.1.19
   H2O + dGTP => PPi + 2 H+ + dGMP  (cytosol_0)
   Genes: Psychrobacter_glaciei_S2_bc02__testmultiplegenomes.RAST.CDS.2158

54. 2'-Deoxyguanosine 5'-monophosphate phosphohydrolase, EC 3.1.3.5
   H2O + dGMP => Phosphate + Deoxyguanosine  (cytosol_0)
   Genes: Psychrobacter_glaciei_S2_bc02__testmultiplegenomes.RAST.CDS.2230 or Psychrobacter_glaciei_S2_bc02__testmultiplegenomes.RAST.CDS.2888 or (Psychrobacter_glaciei_S2_bc02__testmultiplegenomes.RAST.CDS.1673 or Psychrobacter_glaciei_S2_bc02__testmultiplegenomes.RAST.CDS.486)

55. ATP:carbamate phosphotransferase, EC 2.7.2.2
   ATP + CO2 + NH3 <=> ADP + 2 H+ + Carbamoylphosphate  (cytosol_0)
   Genes: Psychrobacter_glaciei_S2_bc02__testmultiplegenomes.RAST.CDS.322

56. ATP diphosphohydrolase diphosphate forming, EC 3.6.1.8
   H2O + ATP => PPi + AMP + 2 H+  (cytosol_0)
   Genes: Psychrobacter_glaciei_S2_bc02__testmultiplegenomes.RAST.CDS.2158

57. ATP dIDP phosphotransferase, EC 2.7.4.6
   ATP + dIDP <=> ADP + dITP  (cytosol_0)
   Genes: Psychrobacter_glaciei_S2_bc02__testmultiplegenomes.RAST.CDS.2874

58. 2'-Deoxyinosine-5'-triphosphate pyrophosphohydrolase, EC 3.6.1.-, 3.6.1.19
   H2O + dITP => PPi + 2 H+ + dIMP  (cytosol_0)
   Genes: Psychrobacter_glaciei_S2_bc02__testmultiplegenomes.RAST.CDS.1642

Subsystem: Purine metabolism